EMBL GEMs Bordetella avium 197N: Nucleotide Salvage Pathway
Organism: Bordetella avium 197N
78 reactions and 52 genes.
The model file names no subsystems; reactions are grouped by the subsystem or pathway that their identifiers have in BiGG, VMH, KEGG or MetaCyc, so a group may be only a fragment of its pathway.

1. Adenylate kinase (ADK1), EC 2.7.4.3
   AMP + ATP ⇌ 2 ADP  (cytosol)
   Genes: adk [WP_012417769_1]

2. Adenylate cyclase (ADNCYC), EC 4.6.1.1
   ATP → CAMP + Diphosphate  (cytosol)
   Genes: WP_039051884.1

3. 3',5'-cyclic-nucleotide phosphodiesterase (PDE1), EC 3.1.4.53
   CAMP + H2O → AMP + H+  (cytosol)
   Genes: WP_012417543.1 or U0029_RS00275 [WP_012418995_1] or U0029_RS00245 [WP_012419001_1]

4. AMP nucleosidase (AMPN), EC 3.2.2.4
   AMP + H2O → Adenine + Alpha-D-Ribose 5-phosphate  (cytosol)
   Genes: WP_012417619.1

5. Adenine deaminase (ADD), EC 3.5.4.2
   Adenine + H+ + H2O → Hypoxanthine + Ammonium  (cytosol)
   Genes: WP_012416647.1 or U0029_RS05380 [WP_012418083_1]

6. Hypoxanthine dehydrogenase (HXAND), EC 1.17.1.4
   H2O + Hypoxanthine + NAD+ → H+ + NADH + Xanthine  (cytosol)
   Genes: WP_012419040.1 or WP_012419043.1 or WP_086935759.1

7. Xanthine dehydrogenase (XAND), EC 1.17.1.4
   H2O + NAD+ + Xanthine → H+ + NADH + Urate  (cytosol)
   Genes: WP_012419040.1 or WP_012419043.1 or WP_086935759.1

8. Xanthine phosphoribosyltransferase (XPPT), EC 2.4.2.8
   5-Phospho-alpha-D-ribose 1-diphosphate + Xanthine → Diphosphate + Xanthosine 5'-phosphate  (cytosol)
   Genes: U0029_RS05825 [WP_012417993_1]

9. 5'-nucleotidase (XMP) (NTD10), EC 3.1.3.5
   H2O + Xanthosine 5'-phosphate → Phosphate + Xanthosine  (cytosol)
   Genes: surE [WP_012417647_1]

10. Hypoxanthine phosphoribosyltransferase (Hypoxanthine) (HXPRT), EC 2.4.2.8
   Hypoxanthine + 5-Phospho-alpha-D-ribose 1-diphosphate → IMP + Diphosphate  (cytosol)
   Genes: U0029_RS05825 [WP_012417993_1]

11. 5'-nucleotidase (IMP) (NTD11), EC 3.1.3.5
   H2O + IMP → Inosine + Phosphate  (cytosol)
   Genes: surE [WP_012417647_1]

12. Insosine kinase (INSK), EC 2.7.1.73
   ATP + Inosine → ADP + H+ + IMP  (cytosol)

13. Purine-nucleoside phosphorylase (Deoxyinosine) (PUNP6), EC 2.4.2.4
   Deoxyinosine + Phosphate ⇌ 2-Deoxy-D-ribose 1-phosphate + Hypoxanthine  (cytosol)

14. Thymidine phosphorylase (TMDPP), EC 2.4.2.4
   Phosphate + Thymidine ⇌ 2-Deoxy-D-ribose 1-phosphate + Thymine  (cytosol)

15. Adenine phosphoribosyltransferase (ADPT), EC 2.4.2.8
   Adenine + 5-Phospho-alpha-D-ribose 1-diphosphate → AMP + Diphosphate  (cytosol)
   Genes: U0029_RS01555 [WP_012418744_1] or WP_039051568.1

16. Ap4A synthetase (AP4AS), EC 2.7.7
   2 ATP + H+ → P1,P4-Bis(5'-adenosyl) tetraphosphate + Diphosphate  (cytosol)
   Genes: WP_012417194.1

17. Ap4A hydrolase (AP4AH), EC 3.6.1.41
   P1,P4-Bis(5'-adenosyl) tetraphosphate + H2O → 2 ADP + 2 H+  (cytosol)
   Genes: U0029_RS02050 [WP_012418646_1]

18. ATP amine hydrolysis (spontaneous) (ATPHs), EC 3.5.4.18
   ATP + H+ + H2O → ITP + Ammonium  (cytosol)
   Genes: none (spontaneous)

19. Adentylate kinase (ITP) (ADK4)
   AMP + ITP ⇌ ADP + IDP  (cytosol)

20. Nucleoside-triphosphatase (ITP) (NTP10), EC 3.6.1.5
   H2O + ITP → H+ + IDP + Phosphate  (cytosol)
   Genes: WP_012417057.1

21. Nucleoside triphosphate pyrophosphorylase (itp) (NTPP9), EC 3.6.1.8
   H2O + ITP → H+ + IMP + Diphosphate  (cytosol)
   Genes: rdgB [WP_039051464_1]

22. Cytosine deaminase (CSND), EC 3.5.4.1
   Cytosine + H+ + H2O → Ammonium + Uracil  (cytosol)
   Genes: WP_012419035.1 or WP_086935834.1

23. Dihydrouracil dehydrogenase (NAD) (DURADx), EC 1.3.1.1
   5,6-dihydrouracil + NAD+ ⇌ H+ + NADH + Uracil  (cytosol)

24. Uracil phosphoribosyltransferase (UPPRT), EC 2.4.2.9
   5-Phospho-alpha-D-ribose 1-diphosphate + Uracil → Diphosphate + UMP  (cytosol)
   Genes: upp [WP_012416539_1]

25. 5'-nucleotidase (UMP) (NTD2), EC 3.1.3.5
   H2O + UMP → Phosphate + Uridine  (cytosol)
   Genes: surE [WP_012417647_1]

26. Uridine kinase  ATPUridine (URIK1), EC 2.7.1.48
   ATP + Uridine → ADP + H+ + UMP  (cytosol)

27. UMP kinase (UMPK), EC 2.7.4.4
   ATP + UMP ⇌ ADP + UDP  (cytosol)
   Genes: WP_012417034.1 or pyrH [WP_039051757_1]

28. Cytidylate kinase (CMP) (CYTK1), EC 2.7.4.25
   ATP + CMP ⇌ ADP + CDP  (cytosol)
   Genes: WP_012417034.1

29. Nucleoside-diphosphate kinase (ATP:CDP) (NDPK3), EC 2.7.4.6
   ATP + CDP ⇌ ADP + CTP  (cytosol)
   Genes: ndk [WP_012418008_1]

30. Nucleoside-triphosphatase (CTP) (NTP5), EC 3.6.1.5
   CTP + H2O → CDP + H+ + Phosphate  (cytosol)
   Genes: WP_012417057.1

31. Ribonucleoside-diphosphate reductase (CDP) (RNDR3), EC 1.17.4.1
   CDP + Reduced thioredoxin → DCDP + H2O + Oxidized thioredoxin  (cytosol)
   Genes: U0029_RS03865 [WP_012418359_1] or WP_086935836.1 or (WP_012418621.1 and U0029_RS02165 [WP_012418622_1])

32. Cytidylate kinase (dCMP) (CYTK2), EC 2.7.4.25
   ATP + DCMP ⇌ ADP + DCDP  (cytosol)
   Genes: WP_012417034.1

33. Nucleoside-diphosphate kinase (ATP:dCDP) (NDPK7), EC 2.7.4.6
   ATP + DCDP ⇌ ADP + DCTP  (cytosol)
   Genes: ndk [WP_012418008_1]

34. DCTP deaminase (DCTPD), EC 3.5.4.13
   DCTP + H+ + H2O → DUTP + Ammonium  (cytosol)
   Genes: dcd [WP_012416173_1]

35. DUTP diphosphatase (DUTPDP), EC 3.6.1.23
   DUTP + H2O → DUMP + H+ + Diphosphate  (cytosol)
   Genes: dut [WP_012417083_1]

36. 5'-nucleotidase (dUMP) (NTD1), EC 3.1.3.89
   DUMP + H2O → Deoxyuridine + Phosphate  (cytosol)
   Genes: surE [WP_012417647_1]

37. Deoxyuridine kinase (ATP:Deoxyuridine) (DURIK1), EC 2.7.1.21
   ATP + Deoxyuridine → ADP + DUMP + H+  (cytosol)

38. Thymidylate synthase (TMDS), EC 2.1.1.45
   DUMP + 5,10-Methylenetetrahydrofolate → 7,8-Dihydrofolate + DTMP  (cytosol)
   Genes: WP_012416203.1

39. DTMP kinase (DTMPK), EC 2.7.4.9
   ATP + DTMP ⇌ ADP + DTDP  (cytosol)
   Genes: tmk [WP_012417434_1]

40. Nucleoside-diphosphate kinase (ATP:dTDP) (NDPK4), EC 2.7.4.6
   ATP + DTDP ⇌ ADP + DTTP  (cytosol)
   Genes: ndk [WP_012418008_1]

41. 5'-nucleotidase (dTMP) (NTD5), EC 3.1.3.89
   DTMP + H2O → Phosphate + Thymidine  (cytosol)
   Genes: surE [WP_012417647_1]

42. Thymidine kinase (ATP:thymidine) (TMDK1), EC 2.7.1.21
   ATP + Thymidine → ADP + DTMP + H+  (cytosol)

43. Nucleoside-diphosphate kinase (ATP:dUDP) (NDPK6), EC 2.7.4.6
   ATP + DUDP ⇌ ADP + DUTP  (cytosol)
   Genes: ndk [WP_012418008_1]

44. Nucleoside triphosphate pyrophosphorylase (dctp) (NTPP3), EC 3.6.1.65
   DCTP + H2O → DCMP + H+ + Diphosphate  (cytosol)
   Genes: U0029_RS01895 [WP_012418676_1]

45. 5'-nucleotidase (dCMP) (NTD3), EC 3.1.3.89
   DCMP + H2O → Deoxycytidine + Phosphate  (cytosol)
   Genes: surE [WP_012417647_1]

46. Nucleoside triphosphate pyrophosphorylase (ctp) (NTPP4), EC 3.6.1.8
   CTP + H2O → CMP + H+ + Diphosphate  (cytosol)
   Genes: U0029_RS01895 [WP_012418676_1]

47. Deoxyadenylate kinase (DADK), EC 2.7.4.3
   ATP + DAMP ⇌ ADP + DADP  (cytosol)
   Genes: U0029_RS16290 [WP_012415873_1] or adk [WP_012417769_1]

48. Nucleoside-diphosphate kinase (ATP:dADP) (NDPK8), EC 2.7.4.6
   ATP + DADP ⇌ ADP + DATP  (cytosol)
   Genes: ndk [WP_012418008_1]

49. Diguanylate cyclase (DGUNC)
   2 GTP → 2 Diphosphate + Cyclic diguanosine monophosphate  (cytosol)
   Genes: WP_012416712.1 or WP_012417219.1 or U0029_RS07495 [WP_012417783_1] or WP_012418102.1 or U0029_RS03215 [WP_012418425_1] or U0029_RS02735 [WP_012418517_1] or siaD [WP_012418663_1] or U0029_RS11210 [WP_039051645_1] or U0029_RS02740 [WP_039051965_1] or WP_082011639.1 or WP_082011672.1

50. GTP amine hydrolysis (spontaneous) (GTPHs)
   GTP + H+ + H2O → Ammonium + XTP  (cytosol)
   Genes: none (spontaneous)

51. Nucleoside triphosphate pyrophosphorylase (xtp) (NTPP11), EC 3.6.1.66
   H2O + XTP → H+ + Diphosphate + Xanthosine 5'-phosphate  (cytosol)
   Genes: rdgB [WP_039051464_1]

52. Guanylate cyclase (GUACYC), EC 4.6.1.2
   GTP → 3',5'-Cyclic GMP + Diphosphate  (cytosol)
   Genes: WP_039051884.1

53. 3',5'-cyclic-nucleotide phosphodiesterase (PDE4), EC 3.1.4.35
   3',5'-Cyclic GMP + H2O → GMP + H+  (cytosol)
   Genes: U0029_RS00275 [WP_012418995_1] or U0029_RS00245 [WP_012419001_1]

54. Guanylate kinase (GMP:ATP) (GK1), EC 2.7.4.8
   ATP + GMP ⇌ ADP + GDP  (cytosol)
   Genes: U0029_RS10455 [WP_012417195_1] or gmk [WP_012417622_1]

55. 5'-nucleotidase (GMP) (NTD9), EC 3.1.3.5
   GMP + H2O → Guanosine + Phosphate  (cytosol)
   Genes: surE [WP_012417647_1]

56. Guanosine kinase (GSNK), EC 2.7.1.73
   ATP + Guanosine → ADP + GMP + H+  (cytosol)

57. Guanine phosphoribosyltransferase (GUAPRT), EC 2.4.2.8
   Guanine + 5-Phospho-alpha-D-ribose 1-diphosphate → GMP + Diphosphate  (cytosol)
   Genes: U0029_RS05825 [WP_012417993_1] or U0029_RS01555 [WP_012418744_1] or WP_039051568.1

58. Linear diguanylate phosphodiesterase (LDGUNPD)
   H2O + 5-Phosphoguanylyl(3->5)guanosine → 2 GMP + H+  (cytosol)

59. Nucleoside-diphosphate kinase (ATP:GDP) (NDPK1), EC 2.7.4.6
   ATP + GDP ⇌ ADP + GTP  (cytosol)
   Genes: ndk [WP_012418008_1]

60. Nucleoside-diphosphate kinase (ATP:UDP) (NDPK2), EC 2.7.4.6
   ATP + UDP ⇌ ADP + UTP  (cytosol)
   Genes: ndk [WP_012418008_1]

61. Nicotinate-nucleotide adenylyltransferase (NNATr), EC 2.7.7.18
   ATP + H+ + Nicotinate D-ribonucleotide ⇌ Deamino-NAD+ + Diphosphate  (cytosol)
   Genes: WP_012417872.1

62. 5'-nucleotidase (dIMP) (NTD12)
   DIMP + H2O → Deoxyinosine + Phosphate  (cytosol)
   Genes: surE [WP_012417647_1]

63. 5'-nucleotidase (CMP) (NTD4), EC 3.1.3.91
   CMP + H2O → Cytidine + Phosphate  (cytosol)
   Genes: surE [WP_012417647_1]

64. 5'-nucleotidase (dAMP) (NTD6), EC 3.1.3.89
   DAMP + H2O → Deoxyadenosine + Phosphate  (cytosol)
   Genes: surE [WP_012417647_1]

65. Deoxyadenosine deaminase (DADA), EC 3.5.4.4
   Deoxyadenosine + H+ + H2O → Deoxyinosine + Ammonium  (cytosol)
   Genes: U0029_RS13590 [WP_012416468_1]

66. 5'-nucleotidase (AMP) (NTD7), EC 3.1.3.5
   AMP + H2O → Adenosine + Phosphate  (cytosol)
   Genes: surE [WP_012417647_1]

67. Adenosine deaminase (ADA), EC 3.5.4.4
   Adenosine + H+ + H2O → Inosine + Ammonium  (cytosol)
   Genes: U0029_RS13590 [WP_012416468_1]

68. Adenosine kinase (ADNK1), EC 2.7.1.74
   Adenosine + ATP → ADP + AMP + H+  (cytosol)
   Genes: U0029_RS02120 [WP_012418632_1]

69. Nucleoside-triphosphatase (GTP) (NTP3), EC 3.6.5.6
   GTP + H2O → GDP + H+ + Phosphate  (cytosol)
   Genes: WP_012417057.1

70. Nucleoside triphosphate pyrophosphorylase (gtp) (NTPP2), EC 3.6.1.8
   GTP + H2O → GMP + H+ + Diphosphate  (cytosol)
   Genes: U0029_RS01895 [WP_012418676_1]

71. Ribonucleoside-diphosphate reductase (ADP) (RNDR1), EC 1.17.4.1
   ADP + Reduced thioredoxin → DADP + H2O + Oxidized thioredoxin  (cytosol)
   Genes: U0029_RS03865 [WP_012418359_1] or WP_086935836.1 or (WP_012418621.1 and U0029_RS02165 [WP_012418622_1])

72. Ribonucleoside-diphosphate reductase (GDP) (RNDR2), EC 1.17.4.1
   GDP + Reduced thioredoxin → DGDP + H2O + Oxidized thioredoxin  (cytosol)
   Genes: U0029_RS03865 [WP_012418359_1] or WP_086935836.1 or (WP_012418621.1 and U0029_RS02165 [WP_012418622_1])

73. Deoxyguanylate kinase (dGMP:ATP) (DGK1), EC 2.7.4.8
   ATP + DGMP ⇌ ADP + DGDP  (cytosol)
   Genes: U0029_RS10455 [WP_012417195_1] or gmk [WP_012417622_1]

74. Nucleoside-diphosphate kinase (ATP:dGDP) (NDPK5), EC 2.7.4.6
   ATP + DGDP ⇌ ADP + DGTP  (cytosol)
   Genes: ndk [WP_012418008_1]

75. Nucleoside triphosphate pyrophosphorylase (dgtp) (NTPP1), EC 3.6.1.19
   DGTP + H2O → DGMP + H+ + Diphosphate  (cytosol)
   Genes: U0029_RS01895 [WP_012418676_1]

76. 5'-nucleotidase (dGMP) (NTD8), EC 3.1.3.89
   DGMP + H2O → Deoxyguanosine + Phosphate  (cytosol)
   Genes: surE [WP_012417647_1]

77. Nucleoside triphosphate tripolyhydrolase (NTPTP1), EC 3.1.5.1
   DGTP + H2O → Deoxyguanosine + Inorganic triphosphate  (cytosol)
   Genes: U0029_RS16765 [WP_039051811_1]

78. Ribonucleoside-diphosphate reductase (UDP) (RNDR4), EC 1.17.4.1
   Reduced thioredoxin + UDP → DUDP + H2O + Oxidized thioredoxin  (cytosol)
   Genes: U0029_RS03865 [WP_012418359_1] or WP_086935836.1 or (WP_012418621.1 and U0029_RS02165 [WP_012418622_1])